Ligand: Il17d
Organism: Rattus norvegicus

Receptors in cell-cell communication lists:
Cd93 (Complement component C1q receptor): listed by ConnectomeDB2025; inferred from the human pair; PMID 33852831